CTP biosynthesis via de novo pathway in Nostoc minutum NIES-26

Class: Pyrimidine metabolism. Proteins placed by automatic annotation (unreviewed entries).

Sub-pathway: UDP from UMP (UMPK route)
Step 1 of 1: UMP kinase (EC 2.7.4.22). Genes: pyrH (A6770_30010, A0A367QDF2)
  UMP + ATP = UDP + ADP [RHEA:24400]

Sub-pathway: CTP from UDP
Step 2 of 2: CTP synthase (glutamine hydrolyzing) (EC 6.3.4.2). Genes: pyrG (A6770_03330, A0A367QN32)
  UTP + L-glutamine + ATP + H2O = CTP + L-glutamate + ADP + phosphate + 2 H(+) [RHEA:26426]
  L-glutamine + H2O = L-glutamate + NH4(+) [RHEA:15889]
  UTP + NH4(+) + ATP = CTP + ADP + phosphate + 2 H(+) [RHEA:16597]
